Merdicola_faecigallinarum_corn_gapFilled_adapted (ParkinsonLab/Chicken_microbiome): UTP and CTP dephosphorylation II
Organism: Candidatus Merdicola faecigallinarum
3 reactions and 14 genes.

- H2O + ATP => Phosphate + H+ + ADP in the cytosol. ATP phosphohydrolase (protein-secreting) (EC 7.6.2.2, 3.6.3.44), encoded by k141_146_5421_2605 and (k141_152_5565_6266 or k141_248_4434_6158 or k141_248_11560_13134 or k141_250_25206_23758 or k141_251_10545_9007 or k141_253_41589_39997 or k141_253_43492_41792) and (k141_158_14795_16402 or k141_248_6202_8025 or k141_248_13139_14980) and k141_191_32557_33888 and k141_191_34871_36157.
- ATP + NH3 + UTP => Phosphate + 2 H+ + ADP + CTP in the cytosol. UTP:ammonia ligase(ADP-forming) (EC 6.3.4.2), encoded by k141_245_22649_24250.
- H2O + ATP + L-Glutamine + UTP => Phosphate + 2 H+ + ADP + L-Glutamate + CTP in the cytosol. UTP:L-glutamine amido-ligase (ADP-forming) (EC 6.3.4.2), encoded by k141_245_22649_24250.

Genes: k141_146_5421_2605, k141_152_5565_6266, k141_248_4434_6158, k141_248_11560_13134, k141_250_25206_23758, k141_251_10545_9007, k141_253_41589_39997, k141_253_43492_41792, k141_158_14795_16402, k141_248_6202_8025, k141_248_13139_14980, k141_191_32557_33888, k141_191_34871_36157, k141_245_22649_24250